# Protein translocation > mitochondrion > inner mitochondrion membrane TIM translocation system > component B14-7

Organism: Aegilops tauschii
Source: MapMan bin assignment (PLAZA 5.0)

Genes assigned to this bin (2):
- AET5Gv20434900
- AET6Gv20707100

Identifier: 23.2.3.8
Parent bin: Protein translocation > mitochondrion > inner mitochondrion membrane TIM translocation system
